A KEGG organism pathway
Organism: Bartonella bacilliformis (Prokaryotes > Bacteria > Alphaproteobacteria > Bartonella)
Genes are placed on KEGG's reference pathway by orthology. The organism may not use every step.

Reaction sequence 1 (genes listed for only part of it)
1) D-Erythrose 4-phosphate <=> 4-Phospho-D-erythronate. Reaction R01825. No gene is listed for this step.
2) 4-Phospho-D-erythronate <=> 2-Oxo-3-hydroxy-4-phosphobutanoate. Reaction R04210. No gene is listed for this step.
3) 2-Oxo-3-hydroxy-4-phosphobutanoate <=> O-Phospho-4-hydroxy-L-threonine. O-Phospho-4-hydroxy-L-threonine + 2-Oxoglutarate <=> 2-Oxo-3-hydroxy-4-phosphobutanoate + L-Glutamate (R05085, EC 2.6.1.52). Catalysed by phosphoserine aminotransferase: BARBAKC583_0271.
4) O-Phospho-4-hydroxy-L-threonine => 2-Amino-3-oxo-4-phosphonooxybutyrate. O-Phospho-4-hydroxy-L-threonine + NAD+ <=> 2-Amino-3-oxo-4-phosphonooxybutyrate + NADH + H+ (R05681, EC 1.1.1.262). Catalysed by 4-hydroxythreonine-4-phosphate dehydrogenase: pdxA (BARBAKC583_0504).
5) 2-Amino-3-oxo-4-phosphonooxybutyrate => 3-Amino-2-oxopropyl phosphate. 2-Amino-3-oxo-4-phosphonooxybutyrate <=> 3-Amino-2-oxopropyl phosphate + CO2 (R07406, EC 1.1.1.262). Catalysed by 4-hydroxythreonine-4-phosphate dehydrogenase: pdxA.
6) 3-Amino-2-oxopropyl phosphate => Pyridoxine phosphate. 3-Amino-2-oxopropyl phosphate + 1-Deoxy-D-xylulose 5-phosphate <=> Pyridoxine phosphate + Orthophosphate + 2 H2O (R05838, EC 2.6.99.2). Catalysed by pyridoxine 5-phosphate synthase: BARBAKC583_0918.
7) Pyridoxine phosphate => Pyridoxal phosphate. Pyridoxine phosphate + Oxygen <=> Hydrogen peroxide + Pyridoxal phosphate (R00278, EC 1.4.3.5). Catalysed by pyridoxamine 5'-phosphate oxidase: pdxH (BARBAKC583_0394).

Further reactions
- Pyridoxine <=> Pyridoxal. Pyridoxine + Oxygen <=> Pyridoxal + Hydrogen peroxide (R01711, EC 1.4.3.5). Catalysed by pyridoxamine 5'-phosphate oxidase: pdxH.
- Pyridoxamine phosphate => Pyridoxal phosphate. Pyridoxamine phosphate + H2O + Oxygen <=> Pyridoxal phosphate + Ammonia + Hydrogen peroxide (R00277, EC 1.4.3.5). Catalysed by pyridoxamine 5'-phosphate oxidase: pdxH.
- Pyridoxamine <=> Pyridoxal. Pyridoxamine + H2O + Oxygen <=> Pyridoxal + Ammonia + Hydrogen peroxide (R01710, EC 1.4.3.5). Catalysed by pyridoxamine 5'-phosphate oxidase: pdxH.

The pathway described above: Vitamin B6 metabolism - Bartonella bacilliformis
KEGG pathway bbk00750
Class: Metabolism > Metabolism of cofactors and vitamins
